D-glycero-D-manno-heptose 7-phosphate biosynthesis in Candidatus Mcinerneyibacterium aminivorans

Class: Carbohydrate biosynthesis. Proteins placed by automatic annotation (unreviewed entries).

Sub-pathway: D-glycero-alpha-D-manno-heptose 7-phosphate and D-glycero-beta-D-manno-heptose 7-phosphate from sedoheptulose 7-phosphate
Step 1 of 1: D-sedoheptulose-7-phosphate isomerase (EC 5.3.1.28). Genes: gmhA (FXF47_01765, A0A5D0MDQ7)
  2 D-sedoheptulose 7-phosphate = D-glycero-alpha-D-manno-heptose 7-phosphate + D-glycero-beta-D-manno-heptose 7-phosphate [RHEA:27489]
